Arginine biosynthesis - Acidianus sp. HS-5
KEGG pathway acih00220
Organism: Acidianus sp. HS-5 (Prokaryotes > Archaea > Thermoproteota > Acidianus)
Projected from a reference pathway through KEGG orthologs, so not all of it need apply to this organism.
Class: Metabolism > Amino acid metabolism

Ornithine biosynthesis, mediated by LysW, glutamate => ornithine (module M00763, complete in this genome):
Step 1: L-Glutamate => LysW-L-glutamate. L-Glutamate + alpha-Aminoadipate carrier protein LysW + ATP <=> LysW-L-glutamate + ADP + Orthophosphate (R10929, EC 6.3.2.60). Catalysed by glutamate---[amino group carrier protein] ligase: HS5_25000.
Step 2: LysW-L-glutamate => LysW-L-glutamyl 5-phosphate. LysW-L-glutamate + ATP <=> LysW-L-glutamyl 5-phosphate + ADP (R10930, EC 2.7.2.19). Catalysed by [amino group carrier protein]-L-2-aminoadipate/L-glutamate 6-kinase: HS5_22590.
Step 3: LysW-L-glutamyl 5-phosphate => LysW-L-glutamate 5-semialdehyde. LysW-L-glutamyl 5-phosphate + NADPH + H+ <=> LysW-L-glutamate 5-semialdehyde + NADP+ + Orthophosphate (R10931, EC 1.2.1.106). Catalysed by [amino group carrier protein]-6-phospho-L-2-aminoadipate/5-phospho-L-glutamate reductase: HS5_22580.
Step 4: LysW-L-glutamate 5-semialdehyde => LysW-L-ornithine. LysW-L-glutamate 5-semialdehyde + L-Glutamate <=> LysW-L-ornithine + 2-Oxoglutarate (R10932, EC 2.6.1.-). Catalysed by [amino-group carrier protein]-gamma-(L-lysyl/L-ornithyl)-L-glutamate aminotransferase: HS5_22630.
Step 5: LysW-L-ornithine => L-Ornithine. LysW-L-ornithine + H2O <=> L-Ornithine + alpha-Aminoadipate carrier protein LysW (R10933, EC 3.5.1.132). Catalysed by [amino group carrier protein]-lysine/ornithine hydrolase: HS5_22640.

Arginine biosynthesis, ornithine => arginine (module M00844, complete in this genome):
Step 1: Carbamoyl phosphate + L-Ornithine => L-Citrulline. Carbamoyl phosphate + L-Ornithine <=> Orthophosphate + L-Citrulline (R01398, EC 2.1.3.3). Catalysed by ornithine carbamoyltransferase: HS5_27780.
Step 2: L-Citrulline + L-Aspartate => N-(L-Arginino)succinate. ATP + L-Citrulline + L-Aspartate <=> AMP + Diphosphate + N-(L-Arginino)succinate (R01954, EC 6.3.4.5). Catalysed by argininosuccinate synthase: HS5_25040.
Step 3: N-(L-Arginino)succinate => L-Arginine + Fumarate. N-(L-Arginino)succinate <=> Fumarate + L-Arginine (R01086, EC 4.3.2.1). Catalysed by argininosuccinate lyase: HS5_25030.

Ornithine-ammonia cycle (module M00978, partly present):
Step 1: Ammonia => L-Glutamine. ATP + L-Glutamate + Ammonia <=> ADP + Orthophosphate + L-Glutamine (R00253, EC 6.3.1.2). Catalysed by glutamine synthetase: HS5_17690, HS5_18280, HS5_26740, HS5_10450.
Step 2: L-Glutamine => Carbamoyl phosphate. 2 ATP + L-Glutamine + HCO3- + H2O <=> 2 ADP + Orthophosphate + L-Glutamate + Carbamoyl phosphate (R00575, EC 6.3.5.5). Catalysed by carbamoyl-phosphate synthase large subunit: HS5_25010; carbamoyl-phosphate synthase small subunit: HS5_25020.
Step 3: Carbamoyl phosphate => L-Citrulline. Reaction R01398 (HS5_27780), as in step 1 of module M00844.
Step 4: L-Citrulline => N-(L-Arginino)succinate. Reaction R01954 (HS5_25040), as in step 2 of module M00844.
Step 5: N-(L-Arginino)succinate => L-Arginine. Reaction R01086 (HS5_25030), as in step 3 of module M00844.
Step 6: L-Arginine => CO2 + Ammonia. Reaction R13308. No gene is listed for this step.

Further reactions:
- L-Glutamate <=> Ammonia. L-Glutamate + NAD+ + H2O <=> 2-Oxoglutarate + Ammonia + NADH + H+ (R00243, EC 1.4.1.3). Catalysed by glutamate dehydrogenase (NAD(P)+): HS5_18600.
- L-Glutamate <=> Ammonia. L-Glutamate + NADP+ + H2O <=> 2-Oxoglutarate + Ammonia + NADPH + H+ (R00248, EC 1.4.1.3). Catalysed by glutamate dehydrogenase (NAD(P)+): HS5_18600.
- L-Arginine <=> L-Citrulline. L-Arginine + H2O <=> L-Citrulline + Ammonia (R00552, EC 3.5.3.6). Catalysed by arginine deiminase: arcA1 (HS5_00250).
- L-Glutamine => Ammonia. L-Glutamine + H2O <=> L-Glutamate + Ammonia (R00256, EC 3.5.1.2, 6.3.5.5). Catalysed by carbamoyl-phosphate synthase large subunit: HS5_25010; carbamoyl-phosphate synthase small subunit: HS5_25020; phosphoribosylformylglycinamidine synthase subunit PurQ / glutaminase: HS5_25120.
- Urea => Ammonia + HCO3-. Urea + 2 H2O <=> HCO3- + 2 Ammonia (R13420, EC 3.5.1.5). Catalysed by urease subunit alpha: HS5_17610; urease subunit gamma/beta: HS5_17600.
- 2-Oxoglutarate => L-Glutamate. L-Aspartate + 2-Oxoglutarate <=> Oxaloacetate + L-Glutamate (R00355, EC 2.6.1.1). Catalysed by aspartate aminotransferase: HS5_27590.

Other genes on the map:
- HS5_22610: sulfonate ABC transporter [K05826]

Modules complete in this genome:
- Ornithine biosynthesis, mediated by LysW, glutamate => ornithine (M00763)
- Arginine biosynthesis, ornithine => arginine (M00844)
